EMBL GEMs Sporichthya polymorpha DSM 43042: Inorganic Ion Transport and Metabolism
Organism: Sporichthya polymorpha DSM 43042
30 reactions and 19 genes.
The model file names no subsystems; reactions are grouped by the subsystem or pathway that their identifiers have in BiGG, VMH, KEGG or MetaCyc, so a group may be only a fragment of its pathway.

1. Copper (Cu+2) ABC transporter (periplasm), EC 3.6.3.4
   ATP [cytosol] + Cu2+ [cytosol] + H2O [cytosol] -> ADP [cytosol] + H+ [cytosol] + Phosphate [cytosol] + Cu2+ [periplasm]
   Genes: WP_019873126.1 or WP_019877815.1

2. Glycosyl transferase
   Enterochelin + UDPglucose -> H+ + UDP + Enterobactin monoglycosylated  (cytosol)

3. Glycosyl transferase
   UDPglucose + Enterobactin monoglycosylated -> H+ + UDP + Salmochelin-S4  (cytosol)

4. Iron (II) transport via ABC system (periplasm)
   ATP [cytosol] + H2O [cytosol] + Fe2+ [periplasm] -> ADP [cytosol] + Fe2+ [cytosol] + H+ [cytosol] + Phosphate [cytosol]
   Genes: WP_028984596.1

5. Ferroxidase, EC 1.16.3.1
   4 Fe2+ + 4 H+ + O2 -> 4 Fe3+ + 2 H2O  (periplasm)
   Genes: WP_019872824.1 or WP_019873149.1

6. Iron (III) transport via ABC system (periplasm to cytoplasm), EC 3.6.3.30
   ATP [cytosol] + H2O [cytosol] + Fe3+ [periplasm] -> ADP [cytosol] + Fe3+ [cytosol] + H+ [cytosol] + Phosphate [cytosol]
   Genes: WP_019877331.1 and WP_019877332.1 and WP_033387157.1

7. Mercury (Hg+2) ABC transporter (periplasm)
   ATP [cytosol] + H2O [cytosol] + Hg2+ [cytosol] -> ADP [cytosol] + H+ [cytosol] + Phosphate [cytosol] + Hg2+ [periplasm]
   Genes: WP_019873126.1 or WP_019877815.1

8. Potassium transport in via proton symport (periplasm)
   H+ [periplasm] + Potassium [periplasm] -> H+ [cytosol] + Potassium [cytosol]
   Genes: WP_019876848.1

9. Sodium proton antiporter (H:NA is 2) (periplasm)
   Sodium [cytosol] + 2 H+ [periplasm] -> 2 H+ [cytosol] + Sodium [periplasm]
   Genes: WP_019873965.1 or WP_084671718.1

10. Sodium transport out via proton antiport (cytoplasm to periplasm)
   Sodium [cytosol] + H+ [periplasm] -> H+ [cytosol] + Sodium [periplasm]
   Genes: WP_019873311.1

11. Ammonia reversible transport (periplasm)
   Ammonium [periplasm] <-> Ammonium [cytosol]
   Genes: none (spontaneous)

12. O2 transport via diffusion (periplasm)
   O2 [periplasm] <-> O2 [cytosol]
   Genes: none (spontaneous)

13. Phosphate reversible transport via symport (periplasm)
   H+ [periplasm] + Phosphate [periplasm] <-> H+ [cytosol] + Phosphate [cytosol]
   Genes: WP_019874746.1

14. Salmochelin S4 Fe III transport via ABC system periplasm
   ATP [cytosol] + H2O [cytosol] + Salmochelin-S4-Fe-III [periplasm] -> ADP [cytosol] + H+ [cytosol] + Phosphate [cytosol] + Salmochelin-S4-Fe-III [cytosol]

15. Salmochelin S4 Fe III reduction Fe III unloading
   Reduced riboflavin + 2 Salmochelin-S4-Fe-III -> 2 Fe2+ + 2 H+ + Riboflavin + 2 Salmochelin-S4  (cytosol)

16. Salmochelin S4 transport secretion periplasm
   H+ [periplasm] + Salmochelin-S4 [periplasm] -> H+ [cytosol] + Salmochelin-S4 [extracellular space]

17. Cadmium (Cd+2) ABC transporter (periplasm), EC 3.6.3.46
   ATP [cytosol] + Cadmium [cytosol] + H2O [cytosol] -> ADP [cytosol] + H+ [cytosol] + Phosphate [cytosol] + Cadmium [periplasm]
   Genes: WP_019873126.1 or WP_019877815.1

18. Cadmium (+2) transport in via permease (no H+)
   Cadmium [periplasm] -> Cadmium [cytosol]

19. Cadmium (Cd+2) transport out via proton antiport (periplasm)
   Cadmium [cytosol] + H+ [periplasm] -> H+ [cytosol] + Cadmium [periplasm]
   Genes: WP_019872895.1 or WP_019874902.1 or WP_019874948.1

20. Cobalt (Co+2) ABC transporter (periplasm)
   ATP [cytosol] + Co2+ [cytosol] + H2O [cytosol] -> ADP [cytosol] + H+ [cytosol] + Phosphate [cytosol] + Co2+ [periplasm]
   Genes: WP_019873126.1 or WP_019877815.1

21. Cobalt transport in via permease (no H+)
   Co2+ [periplasm] -> Co2+ [cytosol]

22. Cobalt (Co+2) transport out via proton antiport (periplasm)
   Co2+ [cytosol] + H+ [periplasm] -> H+ [cytosol] + Co2+ [periplasm]
   Genes: WP_019872895.1 or WP_019874902.1 or WP_019874948.1

23. Manganese (Mn+2) transport out via proton antiport (periplasm)
   Mn2+ [cytosol] + H+ [periplasm] -> H+ [cytosol] + Mn2+ [periplasm]
   Genes: WP_019872895.1 or WP_019874902.1 or WP_019874948.1

24. Manganese Mn2 transport via ABC system periplasm, EC 3.6.3.35
   ATP [cytosol] + H2O [cytosol] + Mn2+ [periplasm] -> ADP [cytosol] + H+ [cytosol] + Mn2+ [cytosol] + Phosphate [cytosol]
   Genes: WP_019877028.1 and WP_019877030.1 and WP_019878085.1

25. Nickle (Ni+2) ABC transporter (periplasm), EC 3.6.3.24
   ATP [cytosol] + H2O [cytosol] + Nickel [cytosol] -> ADP [cytosol] + H+ [cytosol] + Phosphate [cytosol] + Nickel [periplasm]
   Genes: WP_019873126.1 or WP_019877815.1

26. Nickel (+2) transport in via permease (no H+)
   Nickel [periplasm] -> Nickel [cytosol]

27. Nickle (Ni+2) transport out via proton antiport (periplasm)
   Nickel [cytosol] + H+ [periplasm] -> H+ [cytosol] + Nickel [periplasm]
   Genes: WP_019872895.1 or WP_019874902.1 or WP_019874948.1

28. Zinc (Zn+2) ABC transporter, efflux (periplasm), EC 3.6.3.5
   ATP [cytosol] + H2O [cytosol] + Zinc [cytosol] -> ADP [cytosol] + H+ [cytosol] + Phosphate [cytosol] + Zinc [periplasm]
   Genes: WP_019873126.1 or WP_019877815.1

29. Zinc (Zn+2) transport via ABC system (periplasm), EC 3.6.3.5
   ATP [cytosol] + H2O [cytosol] + Zinc [periplasm] -> ADP [cytosol] + H+ [cytosol] + Phosphate [cytosol] + Zinc [cytosol]
   Genes: WP_019877028.1 and WP_019877030.1 and WP_019878085.1

30. Zinc (Zn+2) transport out via proton antiport (periplasm)
   Zinc [cytosol] + H+ [periplasm] -> H+ [cytosol] + Zinc [periplasm]
   Genes: WP_019872895.1 or WP_019874902.1 or WP_019874948.1